MapMan bin: Cellular respiration > oxidative phosphorylation > cytochrome c > CCM cytochrome c maturation system (system I) > apocytochrome-heme assembly complex
Species: Daucus carota
Database: MapMan bin assignment (PLAZA 5.0)
Identifier: 2.4.4.2.3
Parent bin: Cellular respiration > oxidative phosphorylation > cytochrome c > CCM cytochrome c maturation system (system I)
Child terms with annotated genes: Cellular respiration > oxidative phosphorylation > cytochrome c > CCM cytochrome c maturation system (system I) > apocytochrome-heme assembly complex > component CcmFc (1); Cellular respiration > oxidative phosphorylation > cytochrome c > CCM cytochrome c maturation system (system I) > apocytochrome-heme assembly complex > component CcmFn (4); Cellular respiration > oxidative phosphorylation > cytochrome c > CCM cytochrome c maturation system (system I) > apocytochrome-heme assembly complex > component CcmH (2)

Cellular respiration > oxidative phosphorylation > cytochrome c > CCM cytochrome c maturation system (system I) > apocytochrome-heme assembly complex > component CcmFc (1):
- DCAR_032431

Cellular respiration > oxidative phosphorylation > cytochrome c > CCM cytochrome c maturation system (system I) > apocytochrome-heme assembly complex > component CcmFn (4):
DCAR_032038, DCAR_032429, DCAR_031805, DCAR_004797

Cellular respiration > oxidative phosphorylation > cytochrome c > CCM cytochrome c maturation system (system I) > apocytochrome-heme assembly complex > component CcmH (2):
- DCAR_016208
- DCAR_023065
